A KEGG organism pathway
Organism: Loktanella salsilacus (Prokaryotes > Bacteria > Alphaproteobacteria > Loktanella)
The steps and any description are KEGG's general ones. This genome's genes are matched to them by orthology.

Reactions
  alpha-Aminopropiononitrile => Alanine. alpha-Aminopropiononitrile + 2 H2O <=> Alanine + Ammonia (R03542, EC 3.5.5.1). Catalysed by nitrilase: KBK07_17290.
  gamma-Amino-gamma-cyanobutanoate => Glutamate. gamma-Amino-gamma-cyanobutanoate + 2 H2O <=> Glutamate + Ammonia (R01887, EC 3.5.5.1). Catalysed by nitrilase: KBK07_17290.
  L-Asparagine => L-Aspartate. L-Asparagine + H2O <=> L-Aspartate + Ammonia (R00485, EC 3.5.1.1). Catalysed by L-asparaginase: KBK07_04180.
  3-Cyano-L-alanine => gamma-Glutamyl-beta-cyanoalanine. 3-Cyano-L-alanine + L-Glutamate <=> gamma-Glutamyl-beta-cyanoalanine + H2O (R03970, EC 2.3.2.2). Catalysed by gamma-glutamyltranspeptidase / glutathione hydrolase: KBK07_15615, KBK07_18340.
  3-Aminopropiononitrile => gamma-Glutamyl-beta-aminopropiononitrile. 3-Aminopropiononitrile + L-Glutamate <=> gamma-Glutamyl-beta-aminopropiononitrile + H2O (R03971, EC 2.3.2.2). Catalysed by gamma-glutamyltranspeptidase / glutathione hydrolase: KBK07_15615, KBK07_18340.
  Dhurrin => (S)-4-Hydroxymandelonitrile. Dhurrin + H2O <=> (S)-4-Hydroxymandelonitrile + beta-D-Glucose (R10035, EC 3.2.1.21). Catalysed by beta-glucosidase: KBK07_06270.
  Glycine <=> L-Serine. 5,10-Methylenetetrahydrofolate + Glycine + H2O <=> Tetrahydrofolate + L-Serine (R00945, EC 2.1.2.1). Catalysed by glycine hydroxymethyltransferase: KBK07_10755.
  Prunasin => Mandelonitrile. Prunasin + H2O <=> Mandelonitrile + D-Glucose (R02558, EC 3.2.1.21). Catalysed by beta-glucosidase: KBK07_06270.
  Amygdalin => Prunasin. Prunasin + D-Glucose <=> Amygdalin + H2O (R02985, EC 3.2.1.21). Catalysed by beta-glucosidase: KBK07_06270.
  Lotaustralin => (2R)-2-Hydroxy-2-methylbutanenitrile. Lotaustralin + H2O <=> (2R)-2-Hydroxy-2-methylbutanenitrile + beta-D-Glucose (R10039, EC 3.2.1.21). Catalysed by beta-glucosidase: KBK07_06270.
  Linamarin => Acetone cyanohydrin. Linamarin + H2O <=> Acetone cyanohydrin + beta-D-Glucose (R10040, EC 3.2.1.21). Catalysed by beta-glucosidase: KBK07_06270.

This pathway is Cyanoamino acid metabolism - Loktanella salsilacus.
KEGG pathway lsal00460
Class: Metabolism > Metabolism of other amino acids
